Clusters of the STRING functional association network
Organism: Leisingera aquaemixtae
Each line gives the genes, then the name.

cyaA_1, CUH98250.1, CUH98829.1, cyaA_2, cyaA_3, cyaA_4, CUI00260.1, cyaA_5, cya_3, cyaA_6, CUI01841.1 -> Adenylyl- / guanylyl cyclase, catalytic domain
CUH98250.1, cyaA_4, CUI00260.1, cyaA_5, cya_3, CUI01841.1 -> Adenylyl- / guanylyl cyclase, catalytic domain
CUH98842.1, CUH99874.1, CUI00195.1, CUI01216.1, alsS_2, bbsF_3, CUI01219.1, CUI01220.1, mdoG, opgH, CUI01223.1 -> Mixed, incl. Glucan metabolic process, and Phospholipase/carboxylesterase/thioesterase
CUI01216.1, alsS_2, CUI01219.1, CUI01220.1, mdoG, opgH -> Mixed, incl. Glucan metabolic process, and TT1751-like domain superfamily
naeIR, CUH98835.1, CUH98915.1, CUH99261.1, CUH99270.1, CUH99272.1, CUH99273.1, CUH99646.1, CUH99668.1, CUH99673.1, CUH99689.1, CUH99718.1, aer_2, CUH99935.1, CUI00136.1, CUI00190.1, CUI00388.1, CUI00524.1, CUI00525.1, CUI00557.1, CUI00785.1, CUI00854.1, CUI01252.1, CUI01473.1, CUI01477.1, CUI01491.1, CUI01588.1, CUI01718.1, CUI01845.1, CUI01972.1, CUI01976.1, CUI02114.1 -> Mostly uncharacterized, incl. LysM domain, and Negative regulation of molecular function
naeIR, CUH98915.1, CUH99261.1, CUH99646.1, CUH99668.1, CUH99673.1, CUH99689.1, aer_2, CUH99935.1, CUI00136.1, CUI00190.1, CUI00388.1, CUI00524.1, CUI00525.1, CUI00557.1, CUI00785.1, CUI00854.1, CUI01473.1, CUI01477.1, CUI01491.1, CUI01588.1, CUI01718.1, CUI01972.1, CUI01976.1, CUI02114.1 -> Mostly uncharacterized, incl. LysM domain, and Negative regulation of molecular function
naeIR, CUH99261.1, CUH99646.1, CUH99668.1, CUH99673.1, CUH99689.1, CUI00524.1, CUI00525.1, CUI00785.1, CUI00854.1, CUI01473.1, CUI01477.1, CUI01491.1, CUI01588.1, CUI01718.1, CUI01972.1, CUI01976.1, CUI02114.1 -> Mostly uncharacterized, incl. LysM domain, and WGR domain superfamily
CUH99261.1, CUH99646.1, CUH99668.1, CUH99673.1, CUH99689.1, CUI00524.1, CUI00525.1, CUI00854.1, CUI01718.1, CUI01972.1, CUI01976.1 -> Mixed, incl. LysM domain, and Negative regulation of molecular function
CUH99689.1, CUI00524.1, CUI00525.1, CUI01718.1, CUI01972.1, CUI01976.1 -> Mixed, incl. LysM domain, and Hint domain superfamily
metG_1, pheS, pheT, leuS, gyrB, parE, proS, aspS, ychF, pth, trpS, gltX1, parC, ileS, gyrA, alaS_2, cysS, gltX_2, serS, valS, thrS, argS, tyrS -> Aminoacyl-tRNA synthetase, and DNA topoisomerase, type IIA-like domain superfamily
CUH98835.1, CUH99270.1, CUH99272.1, CUH99273.1, CUI01252.1 -> Mixed, incl. Regulation of carbohydrate metabolic process, and Hint domain superfamily
metG_1, pheS, pheT, leuS, proS, aspS, trpS, gltX1, ileS, alaS_2, cysS, gltX_2, serS, valS, thrS, argS, tyrS -> Aminoacyl-tRNA synthetase
CUH97987.1, ydaF_2, CUH98252.1, CUH98253.1, CUH98254.1, CUH98263.1, CUH98825.1, CUH98846.1, yxaF, CUH98885.1, CUH99054.1, ftsH_1, virS_1, CUH99557.1, PeaA, PeaB, qhnDH, PeaD, lagD, CUH99563.1, nphR, betB_3, fadK, CUH99913.1, CUH99914.1, CUI00155.1, traR, CUI00157.1, pptA, CUI00505.1, CUI00506.1, CUI00752.1, CUI01047.1, CUI01979.1, CUI02021.1, CUI02053.1, CUI02054.1, mltB_4, ftsH_4, CUI02168.1, CUI02169.1 -> Mostly uncharacterized, incl. TraB/PrgY/GumN family, and 4Fe4S-binding SPASM domain
CUH97987.1, ydaF_2, CUH98252.1, CUH98253.1, CUH98254.1, CUH98263.1, CUH98825.1, CUH98846.1, CUH99054.1, ftsH_1, virS_1, CUH99557.1, PeaA, PeaB, qhnDH, PeaD, lagD, CUH99563.1, nphR, betB_3, fadK, CUI00155.1, traR, CUI00157.1, pptA, CUI00752.1, CUI02021.1 -> Mostly uncharacterized, incl. 4Fe4S-binding SPASM domain, and Transcription regulator HTH, AraC- type
CUH97987.1, ydaF_2, CUH98252.1, CUH98253.1, CUH98254.1, CUH98263.1, CUH98825.1, CUH98846.1, CUH99054.1, ftsH_1, CUI00155.1, traR, CUI00157.1, pptA, CUI00752.1, CUI02021.1 -> Mostly uncharacterized, incl. Quorum sensing, and Sel1-like repeat
CUH97987.1, CUH98252.1, CUH98253.1, CUH98254.1, CUH98263.1, CUH98825.1, ftsH_1, pptA, CUI00752.1, CUI02021.1 -> Mixed, incl. Sel1-like repeat, and Tautomerase enzyme
CUH97987.1, CUH98263.1, ftsH_1, CUI00752.1, CUI02021.1 -> Mixed, incl. Sel1-like repeat, and ATPase, AAA-type, conserved site
metG_1, leuS, proS, ileS, argS -> Aminoacyl-tRNA synthetase, class Ia, anticodon-binding
virS_1, CUH99557.1, PeaA, PeaB, qhnDH, PeaD, lagD, CUH99563.1, nphR, betB_3 -> Mixed, incl. Transcription regulator HTH, AraC- type, and Peptidase S8/S53 domain superfamily
CUH99557.1, PeaA, PeaB, qhnDH, PeaD -> Mixed, incl. Quinoprotein amine dehydrogenase, beta chain-like, and Toxin biosynthetic process
yxaF, CUH98885.1, CUH99913.1, CUH99914.1, CUI00505.1, CUI00506.1, CUI01047.1, CUI01979.1 -> Mixed, incl. TraB/PrgY/GumN family, and Lipase activity
CUH97952.1, CUH98032.1, CUH98064.1, fadR_1, CUH98066.1, cprA_1, CUH98191.1, CUH98192.1, kefA_1, CUH98326.1, CUH98327.1, CUH98328.1, CUH98329.1, CUH98333.1, CUH98458.1, puuB_1, lcfB_1, CUH98896.1, hlyA_3, yhaI, CUH98991.1, CUH98992.1, oatA, XrtE, CUH99087.1, CUH99093.1, CUH99094.1, CUH99096.1, CUH99097.1, epsD_2, CUH99286.1, CUH99590.1, CUH99591.1, CUH99742.1, CUH99898.1, pgaC, CUH99993.1, CUH99994.1, CUI00032.1, CUI00141.1, CUI00142.1, CUI00309.1, CUI00310.1, CUI00311.1, yjeH, CUI00360.1, CUI00610.1, CUI00627.1, CUI00729.1, CUI00939.1, CUI00993.1, CUI01066.1, CUI01287.1, CUI01564.1, CUI01690.1, CUI02073.1 -> Mostly uncharacterized, incl. Polysaccharide metabolic process, and Gated channel activity
CUH98032.1, CUH98064.1, fadR_1, CUH98066.1, CUH98191.1, CUH98192.1, kefA_1, CUH98326.1, CUH98327.1, CUH98328.1, CUH98329.1, CUH98333.1, lcfB_1, CUH98896.1, hlyA_3, yhaI, CUH98991.1, CUH98992.1, oatA, XrtE, CUH99093.1, CUH99094.1, CUH99096.1, CUH99097.1, epsD_2, CUH99286.1, CUH99590.1, CUH99591.1, CUH99898.1, pgaC, CUH99993.1, CUH99994.1, CUI00141.1, CUI00142.1, CUI00309.1, CUI00310.1, CUI00311.1, yjeH, CUI00360.1, CUI00627.1, CUI00729.1, CUI00993.1, CUI01066.1, CUI01287.1, CUI01564.1, CUI01690.1, CUI02073.1 -> Mostly uncharacterized, incl. Polysaccharide metabolic process, and Gated channel activity
CUH98032.1, CUH98191.1, CUH98192.1, CUH98333.1, lcfB_1, CUH98896.1, hlyA_3, yhaI, CUH98991.1, CUH98992.1, oatA, XrtE, CUH99093.1, CUH99094.1, CUH99096.1, CUH99097.1, epsD_2, CUH99286.1, CUH99590.1, CUH99591.1, CUH99898.1, pgaC, CUH99993.1, CUH99994.1, CUI00309.1, CUI00310.1, CUI00311.1, yjeH, CUI00360.1, CUI00627.1, CUI00729.1, CUI00993.1, CUI01066.1, CUI01564.1, CUI02073.1 -> Mixed, incl. Polysaccharide metabolic process, and Bacterial extracellular solute-binding proteins, family 3
CUH98333.1, lcfB_1, CUH98896.1, yhaI, XrtE, CUH99093.1, CUH99094.1, CUH99096.1, CUH99097.1, epsD_2, CUH99898.1, pgaC, CUH99993.1, CUI00309.1, CUI00310.1, CUI00311.1, yjeH, CUI00993.1, CUI01066.1, CUI01564.1, CUI02073.1 -> Mostly uncharacterized, incl. Bacterial extracellular solute-binding proteins, family 3, and Glycosyl transferases group 1
CUH98333.1, lcfB_1, CUH98896.1, yhaI, CUH99093.1, CUH99094.1, CUH99096.1, CUH99097.1, epsD_2, CUH99898.1, pgaC, CUH99993.1, CUI00309.1, CUI01066.1, CUI01564.1, CUI02073.1 -> Mixed, incl. Bacterial extracellular solute-binding proteins, family 3, and Glycosyl transferases group 1
yhaI, CUH99898.1, pgaC, CUH99993.1, CUI00309.1, CUI01564.1, CUI02073.1 -> Mixed, incl. NodB homology domain, and Lrp/AsnC ligand binding domain
CUH99093.1, CUH99094.1, CUH99096.1, CUH99097.1, epsD_2 -> Mixed, incl. YmcC-like superfamily, and Exopolysaccharide biosynthesis protein YbjH
CUH98032.1, CUH98191.1, CUH98192.1, hlyA_3, oatA, CUH99286.1, CUH99590.1, CUH99591.1, CUH99994.1, CUI00360.1, CUI00627.1, CUI00729.1 -> Mostly uncharacterized, incl. Response to pH, and Lysyltransferase activity
CUH98191.1, CUH98192.1, oatA, CUH99286.1, CUH99994.1, CUI00360.1 -> Mixed, incl. Response to pH, and Cellulose metabolic process
CUH98326.1, CUH98327.1, CUH98328.1, CUH98329.1, CUI01690.1 -> Mixed, incl. Hydroxyacylglutathione hydrolase activity, and Negative regulation of molecular function
cprA_1, CUH99742.1, CUI00032.1, CUI00610.1, CUI00939.1 -> Mixed, incl. Reductive dehalogenase domain, and L-ascorbic acid binding
aspS, alaS_2, cysS, valS, thrS -> Threonyl/alanyl tRNA synthetase, SAD, and Aminoacyl-tRNA synthetase, class Ia, anticodon-binding
CUH97935.1, qacR, CUH98335.1, narL, CUH98843.1, CUH98844.1, CUH99257.1, CUI00965.1, CUI00966.1, CUI01525.1, tdiR -> Mixed, incl. L-methylmalonyl-CoA metabolic process, and Lysozyme inhibitor LprI
CUH97935.1, qacR, CUH98843.1, CUH98844.1, CUI00965.1, CUI00966.1 -> Mixed, incl. HxlR-like helix-turn-helix, and DNA-binding HTH domain, TetR-type, conserved site
CUH98335.1, narL, CUH99257.1, CUI01525.1, tdiR -> Mixed, incl. Lysozyme inhibitor LprI, and EutQ-like cupin domain
CUH98241.1, CUH98878.1, mdtK, CUH99607.1, CUH99611.1, CUH99931.1, soxR_2, CUI01423.1, exsA_2, CUI01425.1 -> Mixed, incl. Cupin, and Uncharacterised peroxidase-related
CUH99931.1, soxR_2, CUI01423.1, exsA_2, CUI01425.1 -> Mixed, incl. Cupin, and Transcription regulator MerR, DNA binding
spkC, CUH99533.1, pstP, CUH99535.1, CUH99536.1, CUH99537.1, CUH99538.1, CUH99539.1, cat_2, glbN, CUI01678.1, CUI01679.1 -> Mixed, incl. Dynamin family, and Protein dephosphorylation
spkC, CUH99533.1, pstP, CUH99535.1, CUH99536.1, CUH99537.1 -> Dynamin family, and Protein dephosphorylation
